External stimuli response > light > red/far red light > substrate adaptor of  phytochrome signalling SCF ubiquitin ligase (EID1)
Trifolium pratense, MapMan bin assignment (PLAZA 5.0)

Identifier: 26.1.1.4
Parent bin: External stimuli response > light > red/far red light

Genes assigned to this bin (1):
- TPR.G9640
